Glutathione metabolism in Labedaea rhizosphaerae

Class: Sulfur metabolism. Proteins placed by automatic annotation (unreviewed entries).

Member: glutathione gamma-glutamate hydrolase (EC 3.4.19.13); gamma-glutamyltransferase (EC 2.3.2.2). Genes: EV186_103664 (A0A4R6SCQ5)
  glutathione + H2O = L-cysteinylglycine + L-glutamate [RHEA:28807]
  an N-terminal (5-L-glutamyl)-[peptide] + an alpha-amino acid = 5-L-glutamyl amino acid + an N-terminal L-alpha-aminoacyl-[peptide] [RHEA:23904]
  an S-substituted glutathione + H2O = an S-substituted L-cysteinylglycine + L-glutamate [RHEA:59468]
